One subsystem of ccrgem Chondrus 1.3, a genome-scale metabolic model of Chondrus crispus: 5 reactions and 7 genes.

1. 5-Phospho-D-ribosylamine:glycine ligase (ADP-forming)
   5-phospho-β-D-ribosylamine + ATP + glycine → N1-(5-phospho-β-D-ribosyl)glycinamide + phosphate + ADP + H+  (cytosol)
   Genes: CHC_T00000892001_1

2. glycinamide ribonucleotide transformylase
   ATP + formate + N1-(5-phospho-β-D-ribosyl)glycinamide → phosphate + N2-formyl-N1-(5-phospho-β-D-ribosyl)glycinamide + H+ + ADP  (cytosol)
   Genes: CHC_T00006609001_1

3. phosphoribosylformylglycinamidine synthase
   N2-formyl-N1-(5-phospho-β-D-ribosyl)glycinamide + H2O + ATP + L-glutamine → H+ + phosphate + L-glutamate + ADP + 2-(formamido)-N1-(5-phospho-β-D-ribosyl)acetamidine  (cytosol)
   Genes: (CHC_T00008585001) or (CHC_T00008585001_1)

4. phosphoribosylformylglycinamidine cyclo-ligase (phosphoribosyl-aminoimidazole synthetase) (AIR synthase)
   2-(formamido)-N1-(5-phospho-β-D-ribosyl)acetamidine + ATP → 5-amino-1-(5-phospho-β-D-ribosyl)imidazole + phosphate + ADP + H+  (cytosol)
   Genes: (CHC_T00008410001) or (CHC_T00008410001_1)

5. 5-Phosphoribosylamine:pyrophosphate phosphoribosyltransferase
   5-phospho-β-D-ribosylamine + L-glutamate + diphosphate ⇌ 5-phospho-α-D-ribose 1-diphosphate + H2O + L-glutamine  (cytosol)
   Genes: CHC_T00009506001_1

Genes: CHC_T00006609001_1, CHC_T00009506001_1, CHC_T00000892001_1, CHC_T00008410001, CHC_T00008410001_1, CHC_T00008585001, CHC_T00008585001_1

Subsystem: 5-aminoimidazole ribonucleotide biosynthesis II